Pathway: Pantothenate and CoA biosynthesis - Blautia hansenii
KEGG pathway bhan00770
Organism: Blautia hansenii (Prokaryotes > Bacteria > Clostridia > Blautia)
The steps and any description are KEGG's general ones. This genome's genes are matched to them by orthology.
Class: Metabolism > Metabolism of cofactors and vitamins

Coenzyme A biosynthesis, pantothenate => CoA (module M00120, complete in this genome)
1. Pantothenate => D-4'-Phosphopantothenate. ATP + Pantothenate <=> ADP + D-4'-Phosphopantothenate (R03018, EC 2.7.1.33). Catalysed by type III pantothenate kinase: CGC63_03095.
2. D-4'-Phosphopantothenate => (R)-4'-Phosphopantothenoyl-L-cysteine. CTP + D-4'-Phosphopantothenate + L-Cysteine <=> CMP + Diphosphate + (R)-4'-Phosphopantothenoyl-L-cysteine (R04231, EC 6.3.2.5). Catalysed by phosphopantothenoylcysteine decarboxylase / phosphopantothenate---cysteine ligase: coaBC (CGC63_03085).
3. (R)-4'-Phosphopantothenoyl-L-cysteine => Pantetheine 4'-phosphate. (R)-4'-Phosphopantothenoyl-L-cysteine <=> Pantetheine 4'-phosphate + CO2 (R03269, EC 4.1.1.36). Catalysed by phosphopantothenoylcysteine decarboxylase / phosphopantothenate---cysteine ligase: coaBC.
4. Pantetheine 4'-phosphate <=> Dephospho-CoA. ATP + Pantetheine 4'-phosphate <=> Diphosphate + Dephospho-CoA (R03035, EC 2.7.7.3). Catalysed by pantetheine-phosphate adenylyltransferase: CGC63_06735.
5. Dephospho-CoA => CoA. ATP + Dephospho-CoA <=> ADP + CoA (R00130, EC 2.7.1.24). Catalysed by dephospho-CoA kinase: CGC63_08330.

Further reactions
L-Valine <=> 3-Methyl-2-oxobutanoic acid. L-Valine + 2-Oxoglutarate <=> 3-Methyl-2-oxobutanoic acid + L-Glutamate (R01214, EC 2.6.1.42). Catalysed by branched-chain amino acid aminotransferase: CGC63_12555.
3-Aminopropanal => beta-Alanine. 3-Aminopropanal + NAD+ + H2O <=> beta-Alanine + NADH + H+ (R00904, EC 1.2.1.3). Catalysed by aldehyde dehydrogenase (NAD+): CGC63_11095.
CoA + Apo-[acyl-carrier protein] => Acyl-carrier protein + Adenosine 3',5'-bisphosphate. CoA + Apo-[acyl-carrier protein] <=> Adenosine 3',5'-bisphosphate + Acyl-carrier protein (R01625, EC 2.7.8.-). Catalysed by 4'-phosphopantetheinyl transferase: CGC63_10750.
Pyruvate => (S)-2-Acetolactate. (S)-2-Acetolactate + CO2 <=> 2 Pyruvate (R00226, EC 2.2.1.6). Catalysed by acetolactate synthase I/II/III large subunit: ilvB (CGC63_09050); acetolactate synthase I/III small subunit: CGC63_06175.
(S)-2-Acetolactate => (R)-2,3-Dihydroxy-3-methylbutanoate. (R)-2,3-Dihydroxy-3-methylbutanoate + NADP+ <=> (S)-2-Acetolactate + NADPH + H+ (R04439, EC 1.1.1.86). Catalysed by ketol-acid reductoisomerase: CGC63_06180.
(R)-2,3-Dihydroxy-3-methylbutanoate => 3-Methyl-2-oxobutanoic acid. (R)-2,3-Dihydroxy-3-methylbutanoate <=> 3-Methyl-2-oxobutanoic acid + H2O (R04441, EC 4.2.1.9). Catalysed by dihydroxy-acid dehydratase: ilvD (CGC63_09055).
Pantetheine => Pantetheine 4'-phosphate. ATP + Pantetheine <=> ADP + Pantetheine 4'-phosphate (R02971, EC 2.7.1.33). Catalysed by type III pantothenate kinase: CGC63_03095.
N-((R)-Pantothenoyl)-L-cysteine => (R)-4'-Phosphopantothenoyl-L-cysteine. ATP + N-((R)-Pantothenoyl)-L-cysteine <=> ADP + (R)-4'-Phosphopantothenoyl-L-cysteine (R04391, EC 2.7.1.33). Catalysed by type III pantothenate kinase: CGC63_03095.

Modules complete in this genome
Valine/isoleucine biosynthesis, pyruvate => valine / 2-oxobutanoate => isoleucine (M00019)
Coenzyme A biosynthesis, pantothenate => CoA (M00120)
